Organism: Ecytonucleospora hepatopenaei. Proteins placed by automatic annotation (unreviewed entries).

Member: dolichyl-phosphate beta-D-mannosyltransferase (EC 2.4.1.83). Genes: EHP00_1265 (A0A1W0E6A7)
  a di-trans,poly-cis-dolichyl phosphate + GDP-alpha-D-mannose = a di-trans,poly-cis-dolichyl beta-D-mannosyl phosphate + GDP [RHEA:21184]
Member: dolichyl-phosphate-mannose--protein mannosyltransferase (EC 2.4.1.109). Genes: PMT6 (EHP00_42, A0A1W0E5Q0)
  a di-trans,poly-cis-dolichyl beta-D-mannosyl phosphate + L-threonyl-[protein] = 3-O-(alpha-D-mannosyl)-L-threonyl-[protein] + a di-trans,poly-cis-dolichyl phosphate + H(+) [RHEA:53396]
  a di-trans,poly-cis-dolichyl beta-D-mannosyl phosphate + L-seryl-[protein] = 3-O-(alpha-D-mannosyl)-L-seryl-[protein] + a di-trans,poly-cis-dolichyl phosphate + H(+) [RHEA:17377]

Pathway: protein glycosylation (protein modification) in Ecytonucleospora hepatopenaei.
